Viral life cycle - HIV-1 - Manihot esculenta (cassava)
KEGG pathway mesc03250
Organism: Manihot esculenta (cassava) (Eukaryotes > Plants > Eudicots > Spurge family)
Genes are placed on KEGG's reference pathway by orthology. The organism may not use every step.
Class: Genetic Information Processing > Information processing in viruses

Interactions and regulation (reference wiring, genes placed by orthology)
- Key: -> activation, -| inhibition, => induced expression, =| repressed expression, --- binding, -+- dissociation, ..> indirect effect, -/- lost interaction, ... state change.
- 110613346 [TRPO3]/110617434 [TRPO3] --- 110629596 [CPSF6_7]/110611227 [CPSF6_7]
- 110629596 [CPSF6_7]/110611227 [CPSF6_7] --- 110613346 [TRPO3]/110617434 [TRPO3]
- 110603316 [RAN] group (110603316 [RAN], 110618082 [RAN], 110600241 [RAN], 122722127 [RAN]) --- 110623806 [XPO1]/110621778 [XPO1]

Genes
- 110602265: deoxynucleoside triphosphate triphosphohydrolase SAMHD1 homolog isoform X1 [K22544; EC 3.1.5.-]
- 110628726: deoxynucleoside triphosphate triphosphohydrolase SAMHD1 homolog isoform X1 [K22544; EC 3.1.5.-]
- 110603262: peptidyl-prolyl cis-trans isomerase Pin1 [K09578; EC 5.2.1.8]
- 110610149: peptidyl-prolyl cis-trans isomerase Pin1 isoform X1 [K09578; EC 5.2.1.8]
- 110614535: chromatin structure-remodeling complex protein BSH [K11648]
- 110629596: cleavage and polyadenylation specificity factor subunit 6 [K14398]
- 110611227: cleavage and polyadenylation specificity factor subunit 6 isoform X1 [K14398]
- 110613346: transportin MOS14 isoform X1 [K15436]
- 110617434: transportin MOS14 isoform X1 [K15436]
- 110600116: histone acetyltransferase HAC1 isoform X1 [K04498; EC 2.3.1.48]
- 110600118: histone acetyltransferase HAC1 isoform X1 [K04498; EC 2.3.1.48]
- 110630983: histone acetyltransferase HAC12 isoform X1 [K04498; EC 2.3.1.48]
- 110611366: histone acetyltransferase GCN5 isoform X1 [K06062; EC 2.3.1.48]
- 110615724: histone acetyltransferase GCN5 [K06062; EC 2.3.1.48]
- 110615769: cyclin-T1-3 isoform X1 [K15188]
- 110617444: cyclin-T1-3 isoform X1 [K15188]
- 110599636: cyclin-T1-4 isoform X1 [K15188]
- 110612176: cyclin-T1-4 isoform X1 [K15188]
- 110619852: cyclin-T1-4 [K15188]
- 110621236: transcription elongation factor SPT4 homolog 2 [K15171]
- 110606391: putative transcription elongation factor SPT5 homolog 1 [K15172]
- 110609215: putative transcription elongation factor SPT5 homolog 1 isoform X1 [K15172]
- 110623806: protein EXPORTIN 1A isoform X1 [K14290]
- 110621778: protein EXPORTIN 1A isoform X1 [K14290]
- 110603316: GTP-binding nuclear protein Ran-3 [K07936]
- 110618082: GTP-binding nuclear protein Ran-3 isoform X1 [K07936]
- 110600241: GTP-binding nuclear protein Ran-3 [K07936]
- 122722127: GTP-binding nuclear protein Ran-3 [K07936]
- 110613968: protein ELC-like [K12183]
- 110616074: protein ELC-like [K12183]
- 110627212: protein ELC-like [K12183]
- 122723677: protein ELC-like [K12183]
- 110616586: vacuolar protein sorting-associated protein 20 homolog 1 isoform X1 [K12195]
- 110611011: vacuolar protein sorting-associated protein 32 homolog 2 isoform X1 [K12194]
- 110602810: vacuolar protein sorting-associated protein 32 homolog 2 [K12194]
- 110617413: vacuolar-sorting protein BRO1 [K12200]
- 110631210: vacuolar-sorting protein BRO1 [K12200]
- 110626144: protein SUPPRESSOR OF K(+) TRANSPORT GROWTH DEFECT 1 [K12196]
- 110613580: protein SUPPRESSOR OF K(+) TRANSPORT GROWTH DEFECT 1 [K12196]
